DNA replication in Okibacterium fritillariae

Class: Genetic information processing. Proteins placed by automatic annotation (unreviewed entries).

Member: ribonucleoside-diphosphate reductase (EC 1.17.4.1). Genes: SAMN06309945_0953 (A0A1T5IX40), SAMN06309945_0954 (A0A1T5IX77)
  a 2'-deoxyribonucleoside 5'-diphosphate + [thioredoxin]-disulfide + H2O = a ribonucleoside 5'-diphosphate + [thioredoxin]-dithiol [RHEA:23252]
